A KEGG organism pathway
Organism: Chromobacterium paludis (Prokaryotes > Bacteria > Betaproteobacteria > Chromobacterium)
Projected from a reference pathway through KEGG orthologs, so not all of it need apply to this organism.

Reaction sequence 1
Step 1: D-Fructose 6-phosphate + D-Glyceraldehyde 3-phosphate <=> D-Erythrose 4-phosphate + D-Xylulose 5-phosphate (R01067, EC 2.2.1.1). Catalysed by transketolase: tkt (FYK34_17570), FYK34_20105, FYK34_20110.
Step 2: D-Erythrose 4-phosphate + D-Fructose 6-phosphate <=> Sedoheptulose 7-phosphate + D-Glyceraldehyde 3-phosphate. Sedoheptulose 7-phosphate + D-Glyceraldehyde 3-phosphate <=> D-Erythrose 4-phosphate + D-Fructose 6-phosphate (R08575, EC 2.2.1.2). Catalysed by transaldolase: tal (FYK34_15860).
Step 3: Sedoheptulose 7-phosphate + D-Glyceraldehyde 3-phosphate <=> D-Ribose 5-phosphate + D-Xylulose 5-phosphate (R01641, EC 2.2.1.1). Catalysed by transketolase: tkt, FYK34_20105, FYK34_20110.
Step 4: D-Xylulose 5-phosphate <=> D-Ribulose 5-phosphate. D-Ribulose 5-phosphate <=> D-Xylulose 5-phosphate (R01529, EC 5.1.3.1). Catalysed by ribulose-phosphate 3-epimerase: FYK34_05990.
Step 5: D-Ribulose 5-phosphate <=> D-Ribose 5-phosphate. D-Ribose 5-phosphate <=> D-Ribulose 5-phosphate (R01056, EC 5.3.1.6). Catalysed by ribose 5-phosphate isomerase A: rpiA (FYK34_01740).

Reaction sequence 2
Step 1: beta-D-Glucose 6-phosphate => D-Glucono-1,5-lactone 6-phosphate. beta-D-Glucose 6-phosphate + NADP+ <=> D-Glucono-1,5-lactone 6-phosphate + NADPH + H+ (R02736, EC 1.1.1.363, 1.1.1.49). Catalysed by glucose-6-phosphate 1-dehydrogenase: zwf (FYK34_17940).
Step 2: D-Glucono-1,5-lactone 6-phosphate => 6-Phospho-D-gluconate. D-Glucono-1,5-lactone 6-phosphate + H2O <=> 6-Phospho-D-gluconate (R02035, EC 3.1.1.31). Catalysed by 6-phosphogluconolactonase: pgl (FYK34_17935).
Step 3: 6-Phospho-D-gluconate => 2-Dehydro-3-deoxy-6-phospho-D-gluconate. 6-Phospho-D-gluconate <=> 2-Dehydro-3-deoxy-6-phospho-D-gluconate + H2O (R02036, EC 4.2.1.12). Catalysed by phosphogluconate dehydratase: FYK34_17945.
Step 4: 2-Dehydro-3-deoxy-6-phospho-D-gluconate <=> D-Glyceraldehyde 3-phosphate + Pyruvate (R05605, EC 4.1.2.14). Catalysed by 2-dehydro-3-deoxyphosphogluconate aldolase / (4S)-4-hydroxy-2-oxoglutarate aldolase: FYK34_17950.

Reaction sequence 3 (genes listed for only part of it)
Step 1: beta-D-Glucose 6-phosphate => D-Glucono-1,5-lactone 6-phosphate. Reaction R02736 (zwf), as in step 1 of reaction sequence 2. Alternatively: beta-D-Glucose 6-phosphate + NAD+ <=> D-Glucono-1,5-lactone 6-phosphate + NADH + H+ (R10907, EC 1.1.1.363). Catalysed by glucose-6-phosphate 1-dehydrogenase: zwf.
Step 2: D-Glucono-1,5-lactone 6-phosphate => 6-Phospho-D-gluconate. Reaction R02035 (pgl), as in step 2 of reaction sequence 2.
Step 3: 6-Phospho-D-gluconate => D-Ribulose 5-phosphate. Reaction R01528 or R10221. No gene is listed for this step.
Step 4: D-Ribulose 5-phosphate <=> D-Xylulose 5-phosphate. Reaction R01529 (FYK34_05990), as in step 4 of reaction sequence 1.
Step 5: From the product of step 3: D-Ribulose 5-phosphate <=> D-Ribose 5-phosphate. Reaction R01056 (rpiA), as in step 5 of reaction sequence 1.
Step 6: D-Ribose 5-phosphate + D-Xylulose 5-phosphate <=> Sedoheptulose 7-phosphate + D-Glyceraldehyde 3-phosphate. Reaction R01641 (tkt, FYK34_20105, FYK34_20110), as in step 3 of reaction sequence 1.
Step 7: Sedoheptulose 7-phosphate + D-Glyceraldehyde 3-phosphate <=> D-Erythrose 4-phosphate + D-Fructose 6-phosphate. Reaction R08575 (tal), as in step 2 of reaction sequence 1.
Step 8: D-Erythrose 4-phosphate + D-Xylulose 5-phosphate <=> D-Fructose 6-phosphate + D-Glyceraldehyde 3-phosphate. Reaction R01067 (tkt, FYK34_20105, FYK34_20110), as in step 1 of reaction sequence 1.
Step 9: D-Fructose 6-phosphate <=> alpha-D-Glucose 6-phosphate. alpha-D-Glucose 6-phosphate <=> D-Fructose 6-phosphate (R13199, EC 5.3.1.9). Catalysed by glucose-6-phosphate isomerase: FYK34_07335, FYK34_17920.
Step 10: alpha-D-Glucose 6-phosphate <=> beta-D-Glucose 6-phosphate (R02739, EC 5.3.1.9). Catalysed by glucose-6-phosphate isomerase: FYK34_07335, FYK34_17920.

Reaction sequence 4 (genes listed for only part of it)
Step 1: D-Ribulose 5-phosphate + Formaldehyde <=> D-arabino-Hex-3-ulose 6-phosphate. Reaction R05338. No gene is listed for this step.
Step 2: D-arabino-Hex-3-ulose 6-phosphate <=> D-Fructose 6-phosphate. Reaction R05339. No gene is listed for this step.
Step 3: D-Fructose 6-phosphate => D-Fructose 1,6-bisphosphate. ATP + D-Fructose 6-phosphate <=> ADP + D-Fructose 1,6-bisphosphate (R00756, EC 2.7.1.11). Catalysed by ATP-dependent phosphofructokinase / diphosphate-dependent phosphofructokinase: FYK34_03865.
Step 4: D-Fructose 1,6-bisphosphate <=> D-Glyceraldehyde 3-phosphate. D-Fructose 1,6-bisphosphate <=> Glycerone phosphate + D-Glyceraldehyde 3-phosphate (R01068, EC 4.1.2.13). Catalysed by fructose-bisphosphate aldolase, class II: FYK34_17590.

Further reactions
D-Ribose 5-phosphate <=> 5-Phospho-alpha-D-ribose 1-diphosphate. ATP + D-Ribose 5-phosphate <=> AMP + 5-Phospho-alpha-D-ribose 1-diphosphate (R01049, EC 2.7.6.1). Catalysed by ribose-phosphate pyrophosphokinase: FYK34_19955.
D-Fructose 6-phosphate <=> D-Fructose 1,6-bisphosphate. Diphosphate + D-Fructose 6-phosphate <=> Orthophosphate + D-Fructose 1,6-bisphosphate (R00764, EC 2.7.1.90). Catalysed by ATP-dependent phosphofructokinase / diphosphate-dependent phosphofructokinase: FYK34_03865.
D-Fructose 1,6-bisphosphate => D-Fructose 6-phosphate. D-Fructose 1,6-bisphosphate + H2O <=> D-Fructose 6-phosphate + Orthophosphate (R00762, EC 3.1.3.11). Catalysed by fructose-1,6-bisphosphatase I: FYK34_06770.
alpha-D-Glucose 6-phosphate <=> beta-D-Fructose 6-phosphate (R02740, EC 5.3.1.9). Catalysed by glucose-6-phosphate isomerase: FYK34_07335, FYK34_17920.
D-Gluconic acid => 6-Phospho-D-gluconate. ATP + D-Gluconic acid <=> ADP + 6-Phospho-D-gluconate (R01737, EC 2.7.1.12). Catalysed by gluconokinase: FYK34_09010.
D-Glycerate => 2-Phospho-D-glycerate. D-Glycerate + ATP <=> 2-Phospho-D-glycerate + ADP (R08572, EC 2.7.1.165). Catalysed by glycerate 2-kinase: FYK34_12760.
alpha-D-Ribose 1-phosphate <=> D-Ribose 5-phosphate (R01057, EC 5.4.2.2, 5.4.2.7). Catalysed by phosphopentomutase: FYK34_12965; phosphomannomutase / phosphoglucomutase: FYK34_08065.
2-Deoxy-D-ribose 1-phosphate <=> 2-Deoxy-D-ribose 5-phosphate (R02749, EC 5.4.2.7). Catalysed by phosphopentomutase: FYK34_12965.
2-Deoxy-D-ribose 5-phosphate <=> D-Glyceraldehyde 3-phosphate. 2-Deoxy-D-ribose 5-phosphate <=> D-Glyceraldehyde 3-phosphate + Acetaldehyde (R01066, EC 4.1.2.4). Catalysed by deoxyribose-phosphate aldolase: deoC (FYK34_12975).
D-Ribose 1,5-bisphosphate => 5-Phospho-alpha-D-ribose 1-diphosphate. D-Ribose 1,5-bisphosphate + ATP <=> 5-Phospho-alpha-D-ribose 1-diphosphate + ADP (R06836, EC 2.7.4.23). Catalysed by ribose 1,5-bisphosphokinase: phnN (FYK34_04355).

Name of this pathway: Pentose phosphate pathway - Chromobacterium paludis
KEGG pathway chrm00030
Class: Metabolism > Carbohydrate metabolism

Modules complete in this genome
PRPP biosynthesis, ribose-5P => PRPP (M00005)
Pentose phosphate pathway, non-oxidative phase, fructose-6P => ribose-5P (M00007)
Entner-Doudoroff pathway, glucose-6P => glyceraldehyde-3P + pyruvate (M00008)
